# Helobdella robusta (Helro1)

Carbohydrate-active enzymes of this genome, by CAZy family (JGI protein ids).
Taxonomy ID: 6412
Lineage: cellular organisms; Eukaryota; Opisthokonta; Metazoa; Eumetazoa; Bilateria; Protostomia; Spiralia; Lophotrochozoa; Annelida; Clitellata; Hirudinea; Rhynchobdellida; Glossiphoniidae; Helobdella
PMID: 23254933
Glycoside Hydrolases (GH) in 69 proteins; GlycosylTransferases (GT) in 198 proteins; Carbohydrate Esterases (CE) in 2 proteins; Auxiliary Activitys (AA) in 6 proteins; Carbohydrate-Binding Modules (CBM) in 38 proteins

GH2 (1): 64903
GH3 (2): 108533; 66470
GH5 (1): 86747
GH13 (3): 159582; 62592; 78206
GH13+GH133 (1): 109597
GH18 (4): 80436; 173765; 80604; 192254
GH18+GH18+CBM14 (1): 173643
GH20 (5): 193429; 121272; 139996; 192733; 182385
GH27 (6): 182706; 74316; 111560; 155996; 98483; 182708
GH29 (4): 172980; 79486; 79628; 79707
GH31 (8): 96716; 119637; 186140; 66029; 116430; 139434; 62459; 74366
GH35 (3): 195008; 190268; 195009
GH38 (7): 110840; 62270; 187930; 63909; 150086; 89226; 143339
GH47 (7): 193110; 109117; 178867; 194877; 87481; 106488; 113976
GH59 (3): 85047; 157218; 98272
GH63 (1): 70793
GH65 (3): 193290; 76967; 161910
GH79 (1): 161090
GH84 (1): 194783
GH85 (1): 84071
GH99 (1): 132254
GH116 (1): 177051
GH171 (1): 184555
GHnc (1): 74077
GT1 (18): 79144; 85113; 174541; 174542; 123898; 174537; 125432; 135418; 154876; 147640; 186053; 162122; 152136; 144002; 177639; 75054; 81526; 112580
GT2 (6): 116974; 76186; 89417; 84103; 63069; 159811
GT3 (2): 64031; 157348
GT4 (5): 110729; 186042; 72682; 180773; 111022
GT7 (8): 72508; 122556; 133632; 90454; 71994; 186192; 89219; 72896
GT8 (5): 157060; 71005; 155673; 75443; 77815
GT10 (5): 84791; 166201; 84937; 123182; 86301
GT11 (12): 110149; 173606; 164398; 174656; 158795; 75957; 188393; 164391; 138004; 164388; 173990; 113553
GT13 (4): 188882; 192532; 85381; 72024
GT14 (7): 106314; 159777; 139499; 121944; 163385; 141556; 72329
GT16 (1): 89958
GT18 (2): 180890; 115589
GT21 (2): 85342; 107370
GT22 (4): 70039; 189070; 68493; 169602
GT23 (4): 75808; 170714; 194786; 170715
GT24 (2): 89139; 115758
GT25 (1): 111764
GT27 (14): 121397; 156550; 179938; 85110; 188954; 86622; 146063; 174433; 76832; 121380; 108015; 81901; 95367; 114203
GT27+CBM13 (7): 104138; 191226; 65162; 112090; 65176; 113279; 69922
GT31 (19): 160790; 181730; 189122; 79233; 87830; 108821; 84672; 134296; 66826; 189993; 106779; 194191; 123705; 123616; 174600; 169080; 164315; 154688; 144773
GT32 (2): 193660; 85985
GT33 (1): 101462
GT35 (2): 106059; 187371
GT39 (1): 193130
GT41 (1): 103978
GT43 (1): 66421
GT47+GT64 (3): 83262; 186788; 119925
GT49 (4): 172968; 92624; 107993; 71957
GT50 (1): 157380
GT54 (1): 161981
GT54+CBM94 (2): 72364; 190605
GT57 (2): 193676; 73543
GT58 (1): 185299
GT59 (1): 76765
GT61 (4): 150984; 105809; 72578; 72380
GT62 (1): 153976
GT65 (1): 170340
GT66 (2): 98643; 111950
GT68 (1): 64107
GT75 (1): 165432
GT76 (1): 85515
GT77 (5): 173597; 173963; 176694; 173604; 170433
GT90 (1): 103469
GT92 (13): 145597; 172012; 175489; 173518; 179276; 177672; 177674; 170076; 188674; 175490; 180975; 180974; 175491
GT98 (3): 87041; 105874; 82169
GT105 (2): 116733; 78021
GT109 (1): 80555
GT117 (1): 106256
GT139 (3): 166711; 194482; 189210
GTnc (4): 158313; 114917; 185714; 81988
CE9 (1): 116040
CE20 (1): 189224
AA3 (6): 183668; 93524; 183667; 91852; 159297; 91842
CBM13 (5): 191325; 191872; 163065; 172018; 168715
CBM13+CBM13 (1): 170099
CBM14 (1): 128025
CBM21 (3): 194764; 93668; 178923
CBM47 (13): 176919; 177428; 168967; 178752; 175493; 193240; 193237; 191323; 178975; 167350; 159691; 87667; 175606
CBM48 (1): 106804
CBM48+GH13 (1): 112986
CBM50 (1): 159507
CBM57 (1): 80430
CBMnc (1): 178391